One subsystem of Haecon_GEMv09 (haecon-GEM), a genome-scale metabolic model of Haemonchus contortus: 15 reactions and 19 genes.

1. (S)-3-hydroxybutanoyl-CoA hydro-lyase, EC 4.2.1.17
   crotonyl-CoA + H2O → (S)-3-hydroxybutyryl-CoA  (mitochondria)
   Genes: V3C99_004001 and V3C99_005832 and V3C99_013974

2. (S)-3-Hydroxybutanoyl-CoA:NAD+ oxidoreductase, EC 1.1.1.35, 1.1.1.211
   (S)-3-hydroxybutyryl-CoA + NAD+ → acetoacetyl-CoA + H+ + NADH  (mitochondria)
   Genes: V3C99_005832 and V3C99_009075 and V3C99_018939

3. acetyl-CoA:acetyl-CoA C-acetyltransferase, EC 2.3.1.9
   acetoacetyl-CoA + CoA ⇌ 2 acetyl-CoA  (mitochondria)
   Genes: V3C99_011432

4. MAR04250
   2-amino-3-carboxymuconate semialdehyde → H+ + H2O + quinolinate  (cytosol)

5. MAR08091, EC 4.1.1.28
   3-hydroxy-L-kynurenine + H+ → 3-hydroxykynurenamine + CO2  (cytosol)
   Genes: V3C99_003093 or V3C99_010875

6. 3-Hydroxykynurenamine:oxygen oxidoreductase(deaminating)(flavin-containing), EC 1.4.3.4
   3-hydroxykynurenamine + O2 → 4,8-dihydroxyquinoline + H+ + H2O2 + NH3  (cytosol)
   Genes: V3C99_006043 or V3C99_006060

7. Indole-3-acetaldehyde:NAD+ oxidoreductase, EC 1.2.1.4, 1.2.1.5
   H2O + indole-3-acetaldehyde + NAD+ → 2 H+ + indoleacetate + NADH  (mitochondria)
   Genes: V3C99_001712 or V3C99_013685 or V3C99_013686

8. MAR08566, EC 1.14.14.1
   H+ + melatonin + NADPH + O2 → 6-hydroxymelatonin + H2O + NADP+  (cytosol)
   Genes: V3C99_015041 or V3C99_015153

9. MAR03119, EC 3.4.21.59
   H2O + melatonin ⇌ 6-hydroxymelatonin + 2 H+  (cytosol)

10. Alcohol Dehydrogenase, EC 1.1.1.1
   NADP+ + 5-hydroxytryptophol ⇌ H+ + NADPH + 5-hydroxyindoleacetaldehyde  (mitochondria)
   Genes: V3C99_016776

11. 5-Hydroxyindoleacetaldehyde:NAD+ Oxidoreductase, Mitochondrial, EC 1.5.1.12
   H2O + NAD+ + 5-hydroxyindoleacetaldehyde → 2 H+ + NADH + 5-hydroxyindoleacetate  (mitochondria)
   Genes: V3C99_013685 or V3C99_013686

12. MAR03120, EC 2.5.1.18
   4 H+ + 3 melatonin + 4 O2- → 3 formyl-N-acetyl-5-methoxykynurenamine + 2 H2O  (cytosol)

13. Glutathione Transferase, EC 2.5.1.18
   GSH + 3-hydroxykynurenine-O-beta-D-glucoside ⇌ H2O + glutathionyl-3-hydroxykynurenine glucoside  (mitochondria)
   Genes: V3C99_012335 or V3C99_012336 or V3C99_018865

14. MAR03168, EC 3.4.15.1
   H2O + melatonin ⇌ H+ + melatonin radical  (cytosol)

15. MAR03255
   melatonin radical → cyclic-3-hydroxymelatonin + H+  (cytosol)

Subsystem: Tryptophan metabolism